PpGpp biosynthesis in Sporosarcina ureilytica

Class: Purine metabolism. Proteins placed by automatic annotation (unreviewed entries).

Sub-pathway: ppGpp from GTP
Step 1 of 2: GTP diphosphokinase (EC 2.7.6.5). Genes: BI350_08875 (A0A1D8JFZ6)
  GTP + ATP = guanosine 3'-diphosphate 5'-triphosphate + AMP [RHEA:22088]

Not placed at a step:
Other members. Genes: BI350_13485 (A0A1D8JIA7)
